Bradi3g49190 targets
Brachypodium distachyon, PlantRegMap

Method: promoter motif matches that lie in conserved elements or pass the FunTFBS conservation filter

Targets with a functional binding site (FunTFBS) (49):
Bradi2g40807, Bradi3g05750, Bradi1g47150, Bradi3g46316, Bradi4g38646, Bradi1g27402, Bradi3g06080, Bradi2g00530, Bradi3g33300, Bradi5g03640, Bradi5g16720, Bradi1g47175, Bradi2g45143, Bradi2g02270, Bradi2g60300, Bradi1g12095, Bradi4g23967, Bradi4g42646, Bradi5g26238, Bradi3g53227, Bradi2g59400, Bradi1g11430, Bradi3g47110, Bradi4g22220, Bradi1g47160,
Bradi3g20770, Bradi3g01830, Bradi3g39370, Bradi5g27590, Bradi2g04110, Bradi3g26697, Bradi1g47180, Bradi3g16758, Bradi5g10666, Bradi3g14096, Bradi2g15650, Bradi1g78105, Bradi3g16530, Bradi4g22015, Bradi2g20820, Bradi1g18430, Bradi2g55340, Bradi2g56665, Bradi3g30595, Bradi3g53233, Bradi1g05890, Bradi2g00590, Bradi4g20580, Bradi3g15220

Targets with a motif in a conserved element (192):
Bradi1g75542, Bradi3g56870, Bradi1g02680, Bradi3g57342, Bradi1g44957, Bradi1g37480, Bradi4g01972, Bradi2g25070, Bradi3g48530, Bradi1g25320, Bradi2g34580, Bradi1g17790, Bradi1g47290, Bradi4g22730, Bradi3g29460, Bradi3g57263, Bradi2g08287, Bradi1g19042, Bradi1g72960, Bradi2g01200, Bradi2g09450, Bradi2g52930, Bradi1g66163, Bradi1g09300, Bradi4g05860,
Bradi2g15420, Bradi4g31140, Bradi5g12781, Bradi2g46120, Bradi1g24325, Bradi3g11110, Bradi3g03430, Bradi2g15490, Bradi3g10650, Bradi2g33487, Bradi3g05210, Bradi1g70933, Bradi3g33070, Bradi5g10230, Bradi4g30797, Bradi2g24040, Bradi1g13760, Bradi1g51242, Bradi3g11180, Bradi3g52096, Bradi2g50550, Bradi2g53640, Bradi1g73770, Bradi1g24910, Bradi2g42190,
Bradi4g01610, Bradi4g34810, Bradi5g26060, Bradi3g37890, Bradi1g64927, Bradi3g49250, Bradi4g05940, Bradi1g24330, Bradi4g03477, Bradi4g02980, Bradi1g38974, Bradi1g75700, Bradi4g27334, Bradi2g62257, Bradi1g24210, Bradi1g01820, Bradi3g55170, Bradi2g47050, Bradi5g16230, Bradi1g76130, Bradi1g15120, Bradi4g33323, Bradi3g27667, Bradi1g18880, Bradi3g49797,
Bradi3g54520, Bradi2g26547, Bradi5g24670, Bradi3g29990, Bradi1g37876, Bradi5g11880, Bradi4g36507, Bradi4g16280, Bradi1g09940, Bradi1g66120, Bradi2g20347, Bradi2g12680, Bradi3g49260, Bradi1g26400, Bradi2g07890, Bradi1g49707, Bradi1g55740, Bradi3g02993, Bradi1g35105, Bradi1g05630, Bradi3g05220, Bradi2g01217, Bradi2g22535, Bradi3g13393, Bradi3g53253,
Bradi1g71480, Bradi2g57650, Bradi1g55440, Bradi4g08167, Bradi2g08540, Bradi1g34335, Bradi1g67190, Bradi3g18750, Bradi4g08052, Bradi1g42680, Bradi3g19929, Bradi1g57070, Bradi1g20550, Bradi3g56700, Bradi3g36697, Bradi2g17879, Bradi3g30763, Bradi1g43680, Bradi4g24950, Bradi2g52920, Bradi1g42800, Bradi3g24414, Bradi5g14720, Bradi2g06730, Bradi4g05930,
Bradi2g45140, Bradi2g40060, Bradi1g64110, Bradi4g06505, Bradi1g13765, Bradi1g44920, Bradi4g31930, Bradi2g46490, Bradi2g20370, Bradi2g01090, Bradi1g64232, Bradi1g07463, Bradi2g42940, Bradi3g41460, Bradi3g57820, Bradi2g04003, Bradi2g54240, Bradi3g24417, Bradi2g40980, Bradi1g11876, Bradi3g14590, Bradi3g00852, Bradi1g54180, Bradi2g56557, Bradi2g17390,
Bradi3g13650, Bradi2g38590, Bradi3g44194, Bradi2g04460, Bradi1g64060, Bradi3g17090, Bradi2g02950, Bradi3g16480, Bradi1g04140, Bradi3g48720, Bradi1g60860, Bradi1g70610, Bradi3g46530, Bradi2g58760, Bradi5g27720, Bradi1g62857, Bradi1g69510, Bradi3g53220, Bradi2g43400, Bradi1g73150, Bradi2g35671, Bradi2g40703, Bradi1g25390, Bradi2g25507, Bradi2g35467,
Bradi2g40956, Bradi1g45710, Bradi4g27002, Bradi5g08510, Bradi2g45880, Bradi4g41880, Bradi2g53630, Bradi1g66673, Bradi3g04460, Bradi2g49510, Bradi3g38840, Bradi3g51610, Bradi3g14390, Bradi2g40870, Bradi4g43900, Bradi5g20700, Bradi1g75241
